Riboflavin/FAD biosynthesis in Loktanella salsilacus 1A07899

Genome GCF_024206795.1 (Alphaproteobacteria); 7 of 12 orthologous groups present.

- ribA, GTP cyclohydrolase II (COG0807; EC 3.5.4.25): KBW81_RS11105 (WP_090189214.1, 376 aa), KBW81_RS16315 (WP_254247902.1, 356 aa)
  GTP + 4 H2O = 2,5-diamino-6-hydroxy-4-(5-phosphoribosylamino)-pyrimidine + formate + 2 phosphate + 3 H(+)
- RibD1, Diaminohydroxyphosphoribosylaminopyrimidine deaminase (COG0117; EC 3.5.4.26): KBW81_RS11130 (WP_254247217.1, 362 aa)
  2,5-diamino-6-hydroxy-4-(5-phosphoribosylamino)-pyrimidine + H2O + H(+) = 5-amino-6-(5-phospho-D-ribosylamino)uracil + NH4(+)
- RibD2, 5-amino-6-(5-phosphoribosylamino)uracil reductase (COG1985; EC 1.1.1.193): KBW81_RS11130 (WP_254247217.1, 362 aa)
  5-amino-6-(5-phospho-D-ribitylamino)uracil + NADP(+) = 5-amino-6-(5-phospho-D-ribosylamino)uracil + NADPH + H(+)
- RibB, 3,4-dihydroxy-2-butanone 4-phosphate synthase (COG0108; EC 4.1.99.12): KBW81_RS05395 (WP_254248597.1, 214 aa), KBW81_RS11105 (WP_090189214.1, 376 aa), KBW81_RS16315 (WP_254247902.1, 356 aa)
  D-ribulose 5-phosphate = (2S)-2-hydroxy-3-oxobutyl phosphate + formate + H(+)
- RibE, 6,7-dimethyl-8-ribityllumazine synthase (COG0054; EC 2.5.1.78): KBW81_RS11100 (WP_090189215.1, 175 aa)
  (2S)-2-hydroxy-3-oxobutyl phosphate + 5-amino-6-(D-ribitylamino)uracil = 6,7-dimethyl-8-(1-D-ribityl)lumazine + phosphate + 2 H2O + H(+)
- RibC, Riboflavin synthase (COG0307; EC 2.5.1.9): KBW81_RS11110 (WP_254247214.1, 198 aa)
  2 6,7-dimethyl-8-(1-D-ribityl)lumazine + H(+) = 5-amino-6-(D-ribitylamino)uracil + riboflavin
- RibF1, FAD synthase (COG0196; EC 2.7.7.2): KBW81_RS01715 (WP_254248096.1, 312 aa)
  FMN + ATP + H(+) = FAD + diphosphate
Not found in this genome: gch3 (COG2429), ArfB (COG1402), RibCA (COG1731), RifK (COG1339), RibL (COG0615)
